Organism: Sphingomonas gei. Proteins placed by automatic annotation (unreviewed entries).

Sub-pathway: (R)-lactate from methylglyoxal
Step 2 of 2: hydroxyacylglutathione hydrolase (EC 3.1.2.6). Genes: gloB (E5A73_06505, A0A4S1XGD8)
  an S-(2-hydroxyacyl)glutathione + H2O = a 2-hydroxy carboxylate + glutathione + H(+) [RHEA:21864]

Pathway: methylglyoxal degradation (secondary metabolite metabolism) in Sphingomonas gei.
